Organism: Physcomitrium patens
Source: MapMan bin assignment (MapMan 3, cosmoss V1.6)

Genes assigned to this bin (16):
Pp1s1_12V6.1, Pp1s500_3V6.1, Pp1s303_8V6.1, Pp1s425_8V6.1, Pp1s22_4V6.1, Pp1s292_1V6.1, Pp1s463_7V6.1, Pp1s303_6V6.1, Pp1s228_25V6.1, Pp1s25_362V6.1, Pp1s463_8V6.1, Pp1s365_22V6.1, Pp1s365_24V6.1, Pp1s39_349V6.1, Pp1s426_47V6.1, Pp1s463_13V6.1

MapMan bin: secondary metabolism > flavonoids > chalcones > naringenin-chalcone synthase
Identifier: 16.8.2.1
Parent bin: secondary metabolism > flavonoids > chalcones
